L-serine biosynthesis in Trichoderma longibrachiatum ATCC 18648

Class: Amino-acid biosynthesis. Proteins placed by automatic annotation (unreviewed entries).

Sub-pathway: L-serine from 3-phospho-D-glycerate
Step 1 of 3: phosphoglycerate dehydrogenase (EC 1.1.1.95). Genes: M440DRAFT_1401061 (A0A2T4C564)
  (2R)-3-phosphoglycerate + NAD(+) = 3-phosphooxypyruvate + NADH + H(+) [RHEA:12641]
Step 2 of 3: phosphoserine transaminase (EC 2.6.1.52). Genes: M440DRAFT_1196364 (A0A2T4CAF7)
  O-phospho-L-serine + 2-oxoglutarate = 3-phosphooxypyruvate + L-glutamate [RHEA:14329]
  4-(phosphooxy)-L-threonine + 2-oxoglutarate = (R)-3-hydroxy-2-oxo-4-phosphooxybutanoate + L-glutamate [RHEA:16573]

Not placed at a step:
Other members. Genes: M440DRAFT_1391302 (A0A2T4C5D9)
